Lysine biosynthesis in Mesorhizobium japonicum MAFF 303099

Genome GCF_000009625.1 (Alphaproteobacteria); 11 of 12 orthologous groups present.

- MetL1, Aspartate kinase (COG0527; EC 2.7.2.4): MAFF_RS14540 (WP_010911671.1, 417 aa)
  L-aspartate + ATP = 4-phospho-L-aspartate + ADP
- Asd, Aspartate-semialdehyde dehydrogenase (COG0136; EC 1.2.1.11): MAFF_RS18135 (WP_010912399.1, 344 aa)
  L-aspartate 4-semialdehyde + phosphate + NADP(+) = 4-phospho-L-aspartate + NADPH + H(+)
- DapA, 4-hydroxy-tetrahydrodipicolinate synthase (COG0329; EC 4.3.3.7): MAFF_RS05205 (WP_010909834.1, 321 aa), MAFF_RS16635 (WP_010912092.1, 311 aa), MAFF_RS25705 (WP_010913933.1, 302 aa), MAFF_RS26035 (WP_044551355.1, 295 aa), MAFF_RS27845 (WP_010914344.1, 320 aa), MAFF_RS31545 (WP_044551576.1, 293 aa)
  L-aspartate 4-semialdehyde + pyruvate = (2S,4S)-4-hydroxy-2,3,4,5-tetrahydrodipicolinate + H2O + H(+)
- DapB, 4-hydroxy-tetrahydrodipicolinate reductase (COG0289; EC 1.17.1.8): MAFF_RS19095 (WP_010912592.1, 273 aa), MAFF_RS32275 (WP_044549925.1, 258 aa)
  (1) (S)-2,3,4,5-tetrahydrodipicolinate + NAD(+) + H2O = (2S,4S)-4-hydroxy-2,3,4,5-tetrahydrodipicolinate + NADH + H(+). (2) (S)-2,3,4,5-tetrahydrodipicolinate + NADP(+) + H2O = (2S,4S)-4-hydroxy-2,3,4,5-tetrahydrodipicolinate + NADPH + H(+)
- DapD, Tetrahydrodipicolinate N-succinyltransferase (COG2171; EC 2.3.1.117): MAFF_RS19920 (WP_010912751.1, 284 aa)
  (S)-2,3,4,5-tetrahydrodipicolinate + succinyl-CoA + H2O = (S)-2-succinylamino-6-oxoheptanedioate + CoA
- AbgB, N-acetyldiaminopimelate deacetylase (COG1473; EC 3.5.1.47): MAFF_RS10145 (WP_010910810.1, 382 aa), MAFF_RS15135 (WP_010911791.1, 387 aa), MAFF_RS31275 (WP_010915035.1, 534 aa), MAFF_RS32265 (WP_044551608.1, 386 aa), MAFF_RS35750 (WP_010915864.1, 391 aa)
  N-acetyl-(2S,6S)-2,6-diaminopimelate + H2O = (2S,6S)-2,6-diaminopimelate + acetate
- DapF, Diaminopimelate epimerase (COG0253; EC 5.1.1.7): MAFF_RS17870 (WP_010912346.1, 294 aa)
  (2S,6S)-2,6-diaminopimelate = meso-2,6-diaminopimelate
- LysA, Diaminopimelate decarboxylase (COG0019; EC 4.1.1.20): MAFF_RS07455 (WP_010910278.1, 406 aa), MAFF_RS12725 (WP_010911321.1, 377 aa), MAFF_RS14830 (WP_010911728.1, 422 aa)
  meso-2,6-diaminopimelate + H(+) = L-lysine + CO2
- ARO8, 2-aminoadipate aminotransferase (COG1167; EC 2.6.1.39): MAFF_RS01315 (WP_010909096.1, 470 aa), MAFF_RS05740 (WP_010909935.1, 472 aa), MAFF_RS08350 (WP_048894830.1, 395 aa), MAFF_RS08365 (WP_010910455.1, 480 aa), MAFF_RS10705 (WP_010910920.1, 484 aa), MAFF_RS22155 (WP_010913204.1, 497 aa), MAFF_RS25240 (WP_244420606.1, 474 aa), MAFF_RS29100 (WP_010914601.1, 461 aa), MAFF_RS35810 (WP_010915856.1, 472 aa)
  L-2-aminoadipate + 2-oxoglutarate = 2-oxoadipate + L-glutamate
- LysX, LysW-2-aminoadipate ligase (COG0189; EC 6.3.2.43): MAFF_RS19490 (WP_010912665.1, 313 aa), MAFF_RS31655 (WP_010915113.1, 487 aa)
  [amino-group carrier protein]-C-terminal-L-glutamate + L-2-aminoadipate + ATP = [amino-group carrier protein]-C-terminal-N-(1,4-dicarboxybutan-1-yl)-L-glutamine + ADP + phosphate + H(+)
- Saccharopine reductase, EC 1.5.1.10 (COG1748): MAFF_RS09795 (WP_010910741.1, 386 aa), MAFF_RS18450 (WP_010912461.1, 367 aa)
Not found in this genome: Lys2b (COG3320)
